Cholesterol metabolism in Anopheles farauti

Class: Steroid metabolism. Proteins placed by automatic annotation (unreviewed entries).

Member: adrenodoxin-NADP(+) reductase (EC 1.18.1.6). Genes: AFAF015771 (A0A182QS53)
  2 reduced [adrenodoxin] + NADP(+) + H(+) = 2 oxidized [adrenodoxin] + NADPH [RHEA:42312]
